Organism: Amycolatopsis rhizosphaerae. Proteins placed by automatic annotation (unreviewed entries).

Member: purine-nucleoside phosphorylase (EC 2.4.2.1). Genes: FNH05_31630 (A0A558APU8)
  a purine 2'-deoxy-D-ribonucleoside + phosphate = a purine nucleobase + 2-deoxy-alpha-D-ribose 1-phosphate [RHEA:36431]

Pathway: purine nucleoside salvage (purine metabolism) in Amycolatopsis rhizosphaerae.
